Amino acid metabolism > biosynthesis > aspartate family > aspartate-derived amino acids > methionine > L-homocysteine S-methyltransferase activities > methyl-tetrahydrofolate-dependent methionine synthase
Populus trichocarpa, MapMan bin assignment (PLAZA 5.0)

Identifier: 4.1.2.2.6.2.1
Parent bin: Amino acid metabolism > biosynthesis > aspartate family > aspartate-derived amino acids > methionine > L-homocysteine S-methyltransferase activities

Genes assigned to this bin (4):
- LOC112323225 (5-methyltetrahydropteroyltriglutamate--homocysteine methyltransferase 1)
- LOC18098013 (5-methyltetrahydropteroyltriglutamate--homocysteine methyltransferase)
- LOC7478605 (5-methyltetrahydropteroyltriglutamate--homocysteine methyltransferase)
- LOC7482366 (5-methyltetrahydropteroyltriglutamate--homocysteine methyltransferase 1)
